Tetrahydrofolate biosynthesis in Streptomyces melanosporofaciens

Class: Cofactor biosynthesis. Proteins placed by automatic annotation (unreviewed entries).

Sub-pathway: 2-amino-4-hydroxy-6-hydroxymethyl-7,8-dihydropteridine diphosphate from 7,8-dihydroneopterin triphosphate
Step 3 of 4: dihydroneopterin aldolase (EC 4.1.2.25). Genes: SAMN04490356_3093 (A0A1H4Q6J8)
  7,8-dihydroneopterin = 6-hydroxymethyl-7,8-dihydropterin + glycolaldehyde [RHEA:10540]
Step 4 of 4: 2-amino-4-hydroxy-6-hydroxymethyldihydropteridine diphosphokinase (EC 2.7.6.3). Genes: SAMN04490356_3094 (A0A1H4Q6F1)
  6-hydroxymethyl-7,8-dihydropterin + ATP = (7,8-dihydropterin-6-yl)methyl diphosphate + AMP + H(+) [RHEA:11412]

Sub-pathway: 7,8-dihydrofolate from 2-amino-4-hydroxy-6-hydroxymethyl-7,8-dihydropteridine diphosphate and 4-aminobenzoate
Step 1 of 2: dihydropteroate synthase (EC 2.5.1.15). Genes: SAMN04490356_3091 (A0A1H4Q680)
  (7,8-dihydropterin-6-yl)methyl diphosphate + 4-aminobenzoate = 7,8-dihydropteroate + diphosphate [RHEA:19949]

Not placed at a step:
Other members. Genes: SAMN04490356_4583 (A0A1H4TFQ5)
